# Cellular respiration > oxidative phosphorylation > ATP synthase complex > peripheral MF1 subcomplex

Organism: Tarenaya hassleriana
Source: MapMan bin assignment (PLAZA 5.0)

Cellular respiration > oxidative phosphorylation > ATP synthase complex > peripheral MF1 subcomplex > subunit beta (3):
THA.LOC104800291, THA.LOC104800267, THA.LOC104800260

Cellular respiration > oxidative phosphorylation > ATP synthase complex > peripheral MF1 subcomplex > subunit gamma (2):
- THA.LOC104801002
- THA.LOC104826136

Cellular respiration > oxidative phosphorylation > ATP synthase complex > peripheral MF1 subcomplex > subunit delta/OSCP (2):
- THA.LOC104809854
- THA.LOC104819071

Cellular respiration > oxidative phosphorylation > ATP synthase complex > peripheral MF1 subcomplex > subunit delta_ (2):
THA.LOC104807944, THA.LOC104814450

Cellular respiration > oxidative phosphorylation > ATP synthase complex > peripheral MF1 subcomplex > subunit epsilon (1):
THA.LOC104821596

Identifier: 2.4.6.2
Parent bin: Cellular respiration > oxidative phosphorylation > ATP synthase complex
Child terms with annotated genes: Cellular respiration > oxidative phosphorylation > ATP synthase complex > peripheral MF1 subcomplex > subunit beta (3); Cellular respiration > oxidative phosphorylation > ATP synthase complex > peripheral MF1 subcomplex > subunit gamma (2); Cellular respiration > oxidative phosphorylation > ATP synthase complex > peripheral MF1 subcomplex > subunit delta/OSCP (2); Cellular respiration > oxidative phosphorylation > ATP synthase complex > peripheral MF1 subcomplex > subunit delta_ (2); Cellular respiration > oxidative phosphorylation > ATP synthase complex > peripheral MF1 subcomplex > subunit epsilon (1)
